Organism: Natranaeroarchaeum sulfidigenes AArc-S, genome GCF_017094485.1 (Euryarchaeota); 1 of 1 orthologous groups of one pathway present.

- Eda, 2-keto-3-deoxy-6-phosphogluconate aldolase (COG0800; EC 4.1.2.14): AArcS_RS10995 (WP_238477463.1, 215 aa)
  2-dehydro-3-deoxy-6-phospho-D-gluconate = D-glyceraldehyde 3-phosphate + pyruvate

Pathway or system: Entner-Doudoroff pathway.
